A KEGG organism pathway
Organism: Chryseobacterium nepalense (Prokaryotes > Bacteria > Bacteroidota > Chryseobacterium)
Derived from the reference map by orthology, which does not show that the pathway is active here.

Reactions:
- Octadecanoyl-[acyl-carrier protein] => Oleoyl-[acyl-carrier protein]. Octadecanoyl-[acyl-carrier protein] + 2 Reduced ferredoxin + Oxygen + 2 H+ <=> Oleoyl-[acyl-carrier protein] + 2 Oxidized ferredoxin + 2 H2O (R03370, EC 1.14.19.2). Catalysed by acyl-[acyl-carrier protein] desaturase: M0D58_02060.
- Stearoyl-CoA => Oleoyl-CoA. Stearoyl-CoA + 2 Ferrocytochrome b5 + Oxygen + 2 H+ <=> Oleoyl-CoA + 2 Ferricytochrome b5 + 2 H2O (R02222, EC 1.14.19.1). Catalysed by stearoyl-CoA desaturase (Delta-9 desaturase): M0D58_05095.
- Palmitoyl-CoA => Palmitoleoyl-CoA. Palmitoyl-CoA + 2 Ferrocytochrome b5 + Oxygen + 2 H+ <=> Palmitoleoyl-CoA + 2 Ferricytochrome b5 + 2 H2O (R12173, EC 1.14.19.1). Catalysed by stearoyl-CoA desaturase (Delta-9 desaturase): M0D58_05095.

Name of this pathway: Biosynthesis of unsaturated fatty acids - Chryseobacterium nepalense
KEGG pathway cnp01040
Class: Metabolism > Lipid metabolism
